Pathway: Propanoate metabolism - Marinilactibacillus sp. 15R
KEGG pathway marr00640
Organism: Marinilactibacillus sp. 15R (Prokaryotes > Bacteria > Bacilli > Marinilactibacillus)
Derived from the reference map by orthology, which does not show that the pathway is active here.
Class: Metabolism > Carbohydrate metabolism

[Reactions]
Propanoyl phosphate <=> Propanoyl-CoA. Propanoyl-CoA + Orthophosphate <=> Propanoyl phosphate + CoA (R00921, EC 2.3.1.8). Catalysed by phosphate acetyltransferase: BKP56_00945.
2-Oxobutanoate <=> Propanoyl-CoA. 2-Oxobutanoate + CoA <=> Propanoyl-CoA + Formate (R06987, EC 2.3.1.54). Catalysed by formate C-acetyltransferase: BKP56_09615.
Enzyme N6-(dihydrolipoyl)lysine => Enzyme N6-(lipoyl)lysine. Enzyme N6-(dihydrolipoyl)lysine + NAD+ <=> Enzyme N6-(lipoyl)lysine + NADH + H+ (R07618, EC 1.8.1.4). Catalysed by dihydrolipoyl dehydrogenase: BKP56_03345, BKP56_08115.
Propanoate <=> Propanoyl-CoA. Acetyl-CoA + Propanoate <=> Acetate + Propanoyl-CoA (R00928, EC 2.8.3.1). Catalysed by propionate CoA-transferase: BKP56_05405.
Propanoate <=> Propanoyl phosphate. ATP + Propanoate <=> ADP + Propanoyl phosphate (R01353, EC 2.7.2.1). Catalysed by acetate kinase: BKP56_07955.
Acetyl-CoA => Malonyl-CoA. ATP + Acetyl-CoA + HCO3- <=> ADP + Orthophosphate + Malonyl-CoA (R00742, EC 6.4.1.2). Catalysed by acetyl-CoA carboxylase, biotin carboxylase subunit: BKP56_08685; acetyl-CoA carboxylase carboxyl transferase subunit alpha: BKP56_08695; acetyl-CoA carboxylase carboxyl transferase subunit beta: BKP56_08690; acetyl-CoA carboxylase biotin carboxyl carrier protein: BKP56_08675.
2-Hydroxybutanoic acid <=> 2-Oxobutanoate. 2-Hydroxybutanoic acid + NAD+ <=> 2-Oxobutanoate + NADH + H+ (R01000, EC 1.1.1.27). Catalysed by L-lactate dehydrogenase: BKP56_00650, BKP56_03660.
Glycerone phosphate => Methylglyoxal. Glycerone phosphate <=> Methylglyoxal + Orthophosphate (R01016, EC 4.2.3.3). Catalysed by methylglyoxal synthase: BKP56_04600.
Methylglyoxal => Hydroxyacetone. Methylglyoxal + NADPH + H+ <=> Hydroxyacetone + NADP+ (R02528, EC 1.1.1.-). Catalysed by NADP-dependent alcohol dehydrogenase: BKP56_11975.
Hydroxyacetone => Propane-1,2-diol. Propane-1,2-diol + NAD+ <=> Hydroxyacetone + NADH + H+ (R10717, EC 1.1.1.6). Catalysed by glycerol dehydrogenase: gldA (BKP56_03170), BKP56_10705.
Propane-1,2-diol <=> (S)-Lactaldehyde. Propane-1,2-diol + NAD+ <=> (S)-Lactaldehyde + NADH + H+ (R02257, EC 1.1.1.77). Catalysed by lactaldehyde reductase: BKP56_10900.
(S)-Lactaldehyde <=> Methylglyoxal. (S)-Lactaldehyde + NAD+ <=> Methylglyoxal + NADH + H+ (R10715, EC 1.1.1.6). Catalysed by glycerol dehydrogenase: gldA, BKP56_10705.
Propanal => Propane-1-ol. Propane-1-ol + NAD+ <=> Propanal + NADH + H+ (R02377, EC 1.1.1.202). Catalysed by 1,3-propanediol dehydrogenase: BKP56_03140.
(S)-Lactate <=> Lactoyl-CoA. Lactoyl-CoA + Propanoate <=> (S)-Lactate + Propanoyl-CoA (R01449, EC 2.8.3.1). Catalysed by propionate CoA-transferase: BKP56_05405.
